A KEGG organism pathway
Organism: Aliarcobacter trophiarum (Prokaryotes > Bacteria > Campylobacterota > Aliarcobacter)
Derived from the reference map by orthology, which does not show that the pathway is active here.

## Genes
  mfd (ATR_1580): transcription-repair coupling factor [K03723; EC 5.6.2.4]
  uvrA (ATR_0899): UvrABC nucleotide excision repair complex, subunit UvrA [K03701]
  uvrB (ATR_0685): UvrABC nucleotide excision repair complex, subunit UvrB [K03702]
  uvrC (ATR_1142): UvrABC nucleotide excision repair complex, subunit UvrC [K03703]
  ATR_0318: UvrD/REP family helicase [K03657; EC 5.6.2.4]
  rep (ATR_1122): ATP-dependent DNA helicase [K03657; EC 5.6.2.4]
  ligA (ATR_0864): DNA ligase, NAD-dependent [K01972; EC 6.5.1.2]

Name of this pathway: Nucleotide excision repair - Aliarcobacter trophiarum
KEGG pathway atp03420
Class: Genetic Information Processing > Replication and repair
